Organism: Populus trichocarpa
Source: MapMan bin assignment (PLAZA 5.0)

Genes assigned to this bin (1):
- LOC7472572 (cytochrome P450 710A1)

MapMan bin: Lipid metabolism > phytosterol biosynthesis > plant sterol pathway > sterol C-22 desaturase
Identifier: 5.5.1.9
Parent bin: Lipid metabolism > phytosterol biosynthesis > plant sterol pathway
